A KEGG organism pathway
Organism: Morus notabilis (Eukaryotes > Plants > Eudicots > Mulberry family)
Derived from the reference map by orthology, which does not show that the pathway is active here.
Only part of this genome's gene assignments is listed here.

Genes
- 21410048: guanine nucleotide-binding protein G(I)/G(S)/G(T) subunit beta-1 [K04536]
- 21396207: heptahelical transmembrane protein 4 [K07297]
- 21399440: solute carrier family 40 member 2 [K14685]
- 21404780: LOW QUALITY PROTEIN: solute carrier family 40 member 2 [K14685]

The pathway described above: Hormone signaling - Morus notabilis
KEGG pathway mnt04081
Class: Environmental Information Processing > Signaling molecules and interaction
